CTP biosynthesis via de novo pathway in Methanococcoides methylutens

Class: Pyrimidine metabolism. Proteins placed by automatic annotation (unreviewed entries).

Sub-pathway: UDP from UMP (UMPK route)
Step 1 of 1: UMP kinase (EC 2.7.4.22). Genes: pyrH (LI82_11765, A0A099SZP0)
  UMP + ATP = UDP + ADP [RHEA:24400]

Sub-pathway: CTP from UDP
Step 2 of 2: CTP synthase (glutamine hydrolyzing) (EC 6.3.4.2). Genes: pyrG (LI82_09860, A0A099T1M8)
  UTP + L-glutamine + ATP + H2O = CTP + L-glutamate + ADP + phosphate + 2 H(+) [RHEA:26426]
  UTP + NH4(+) + ATP = CTP + ADP + phosphate + 2 H(+) [RHEA:16597]
  L-glutamine + H2O = L-glutamate + NH4(+) [RHEA:15889]
